A KEGG organism pathway
Organism: Streptococcus gordonii (Prokaryotes > Bacteria > Bacilli > Streptococcus)
Projected from a reference pathway through KEGG orthologs, so not all of it need apply to this organism.

[Reaction sequence 1]
(1) 5-Phospho-alpha-D-ribose 1-diphosphate + L-Glutamine => 5-Phosphoribosylamine. 5-Phosphoribosylamine + Diphosphate + L-Glutamate <=> L-Glutamine + 5-Phospho-alpha-D-ribose 1-diphosphate + H2O (R01072, EC 2.4.2.14). Catalysed by amidophosphoribosyltransferase: purF (SGO_0036).
(2) 5-Phosphoribosylamine => 5'-Phosphoribosylglycinamide. ATP + 5-Phosphoribosylamine + Glycine <=> ADP + Orthophosphate + 5'-Phosphoribosylglycinamide (R04144, EC 6.3.4.13). Catalysed by phosphoribosylamine---glycine ligase: purD (SGO_2092).
(3) 5'-Phosphoribosylglycinamide => 5'-Phosphoribosyl-N-formylglycinamide. 10-Formyltetrahydrofolate + 5'-Phosphoribosylglycinamide <=> Tetrahydrofolate + 5'-Phosphoribosyl-N-formylglycinamide (R04325, EC 2.1.2.2). Catalysed by phosphoribosylglycinamide formyltransferase 1: purN (SGO_0038).
(4) 5'-Phosphoribosyl-N-formylglycinamide => 2-(Formamido)-N1-(5'-phosphoribosyl)acetamidine. ATP + 5'-Phosphoribosyl-N-formylglycinamide + L-Glutamine + H2O <=> ADP + Orthophosphate + 2-(Formamido)-N1-(5'-phosphoribosyl)acetamidine + L-Glutamate (R04463, EC 6.3.5.3). Catalysed by phosphoribosylformylglycinamidine synthase: SGO_0035.
(5) 2-(Formamido)-N1-(5'-phosphoribosyl)acetamidine => Aminoimidazole ribotide. ATP + 2-(Formamido)-N1-(5'-phosphoribosyl)acetamidine <=> ADP + Orthophosphate + Aminoimidazole ribotide (R04208, EC 6.3.3.1). Catalysed by phosphoribosylformylglycinamidine cyclo-ligase: purM (SGO_0037).
(6) Aminoimidazole ribotide => 5-Carboxyamino-1-(5-phospho-D-ribosyl)imidazole. ATP + Aminoimidazole ribotide + HCO3- <=> ADP + Orthophosphate + 5-Carboxyamino-1-(5-phospho-D-ribosyl)imidazole (R07404, EC 6.3.4.18). Catalysed by 5-(carboxyamino)imidazole ribonucleotide synthase: purK (SGO_2089).
(7) 5-Carboxyamino-1-(5-phospho-D-ribosyl)imidazole <=> 1-(5-Phospho-D-ribosyl)-5-amino-4-imidazolecarboxylate (R07405, EC 5.4.99.18). Catalysed by 5-(carboxyamino)imidazole ribonucleotide mutase: purE (SGO_2090).
(8) 1-(5-Phospho-D-ribosyl)-5-amino-4-imidazolecarboxylate <=> 1-(5'-Phosphoribosyl)-5-amino-4-(N-succinocarboxamide)-imidazole. ATP + 1-(5-Phospho-D-ribosyl)-5-amino-4-imidazolecarboxylate + L-Aspartate <=> ADP + Orthophosphate + 1-(5'-Phosphoribosyl)-5-amino-4-(N-succinocarboxamide)-imidazole (R04591, EC 6.3.2.6). Catalysed by phosphoribosylaminoimidazole-succinocarboxamide synthase: purC (SGO_0034).
(9) 1-(5'-Phosphoribosyl)-5-amino-4-(N-succinocarboxamide)-imidazole <=> 1-(5'-Phosphoribosyl)-5-amino-4-imidazolecarboxamide. 1-(5'-Phosphoribosyl)-5-amino-4-(N-succinocarboxamide)-imidazole <=> Fumarate + 1-(5'-Phosphoribosyl)-5-amino-4-imidazolecarboxamide (R04559, EC 4.3.2.2). Catalysed by adenylosuccinate lyase: purB (SGO_2085).
(10) 1-(5'-Phosphoribosyl)-5-amino-4-imidazolecarboxamide => 1-(5'-Phosphoribosyl)-5-formamido-4-imidazolecarboxamide. 10-Formyltetrahydrofolate + 1-(5'-Phosphoribosyl)-5-amino-4-imidazolecarboxamide <=> Tetrahydrofolate + 1-(5'-Phosphoribosyl)-5-formamido-4-imidazolecarboxamide (R04560, EC 2.1.2.3). Catalysed by phosphoribosylaminoimidazolecarboxamide formyltransferase / IMP cyclohydrolase: purH (SGO_0040).
(11) 1-(5'-Phosphoribosyl)-5-formamido-4-imidazolecarboxamide <=> IMP. IMP + H2O <=> 1-(5'-Phosphoribosyl)-5-formamido-4-imidazolecarboxamide (R01127, EC 3.5.4.10). Catalysed by phosphoribosylaminoimidazolecarboxamide formyltransferase / IMP cyclohydrolase: purH.

[Reaction sequence 2 (genes listed for only part of it)]
(1) IMP => Xanthosine 5'-phosphate. IMP + NAD+ + H2O <=> Xanthosine 5'-phosphate + NADH + H+ (R01130, EC 1.1.1.205). Catalysed by IMP dehydrogenase: SGO_0008.
(2) Xanthosine 5'-phosphate => GMP. ATP + Xanthosine 5'-phosphate + Ammonia <=> AMP + Diphosphate + GMP (R01230, EC 6.3.5.2). Catalysed by GMP synthase (glutamine-hydrolysing): guaA (SGO_1120), SGO_1261. Alternatively: ATP + Xanthosine 5'-phosphate + L-Glutamine + H2O <=> AMP + Diphosphate + GMP + L-Glutamate (R01231, EC 6.3.5.2). Catalysed by GMP synthase (glutamine-hydrolysing): guaA, SGO_1261.
(3) GMP <=> GDP. ATP + GMP <=> ADP + GDP (R00332, EC 2.7.4.8). Catalysed by guanylate kinase: gmk (SGO_0594).
(4) GDP <=> GTP. Reaction R00330. No gene is listed for this step.

[Reaction sequence 3 (genes listed for only part of it)]
(1) IMP => N6-(1,2-Dicarboxyethyl)-AMP. GTP + IMP + L-Aspartate <=> GDP + Orthophosphate + N6-(1,2-Dicarboxyethyl)-AMP (R01135, EC 6.3.4.4). Catalysed by adenylosuccinate synthase: purA (SGO_1989).
(2) N6-(1,2-Dicarboxyethyl)-AMP => AMP. N6-(1,2-Dicarboxyethyl)-AMP <=> Fumarate + AMP (R01083, EC 4.3.2.2). Catalysed by adenylosuccinate lyase: purB.
(3) AMP <=> ADP. ATP + AMP <=> 2 ADP (R00127, EC 2.7.4.3). Catalysed by adenylate kinase: adk (SGO_1964).
(4) ADP <=> ATP. Reaction R00331. No gene is listed for this step.

[Further reactions]
* Inosine <=> Hypoxanthine. Inosine + Orthophosphate <=> Hypoxanthine + alpha-D-Ribose 1-phosphate (R01863, EC 2.4.2.1). Catalysed by purine-nucleoside phosphorylase: SGO_1263; purine-nucleoside phosphorylase: deoD (SGO_1260).
* Guanosine <=> Guanine. Guanosine + Orthophosphate <=> Guanine + alpha-D-Ribose 1-phosphate (R02147, EC 2.4.2.1). Catalysed by purine-nucleoside phosphorylase: SGO_1263; purine-nucleoside phosphorylase: deoD.
* D-Ribose 5-phosphate => 5-Phospho-alpha-D-ribose 1-diphosphate. ATP + D-Ribose 5-phosphate <=> AMP + 5-Phospho-alpha-D-ribose 1-diphosphate (R01049, EC 2.7.6.1). Catalysed by ribose-phosphate pyrophosphokinase: SGO_1224, SGO_2106.
* 1-(5'-Phosphoribosyl)-5-amino-4-imidazolecarboxamide <=> 5-Amino-4-imidazolecarboxyamide. 1-(5'-Phosphoribosyl)-5-amino-4-imidazolecarboxamide + Diphosphate <=> 5-Amino-4-imidazolecarboxyamide + 5-Phospho-alpha-D-ribose 1-diphosphate (R04378, EC 2.4.2.7). Catalysed by adenine phosphoribosyltransferase: apt (SGO_1001).
* Hypoxanthine => IMP. IMP + Diphosphate <=> Hypoxanthine + 5-Phospho-alpha-D-ribose 1-diphosphate (R01132, EC 2.4.2.8). Catalysed by hypoxanthine phosphoribosyltransferase: hpt (SGO_2134).
* Adenine <=> Deoxyadenosine. Deoxyadenosine + Orthophosphate <=> Adenine + 2-Deoxy-D-ribose 1-phosphate (R02557, EC 2.4.2.1). Catalysed by purine-nucleoside phosphorylase: SGO_1263; purine-nucleoside phosphorylase: deoD.
* dAMP <=> dADP. ATP + dAMP <=> ADP + dADP (R01547, EC 2.7.4.3). Catalysed by adenylate kinase: adk.
* Deoxyinosine <=> Hypoxanthine. Deoxyinosine + Orthophosphate <=> Hypoxanthine + 2-Deoxy-D-ribose 1-phosphate (R02748, EC 2.4.2.1). Catalysed by purine-nucleoside phosphorylase: SGO_1263; purine-nucleoside phosphorylase: deoD.
* AMP <=> Adenine. AMP + Diphosphate <=> Adenine + 5-Phospho-alpha-D-ribose 1-diphosphate (R00190, EC 2.4.2.7). Catalysed by adenine phosphoribosyltransferase: apt.
* Adenosine <=> Adenine. Adenosine + Orthophosphate <=> Adenine + alpha-D-Ribose 1-phosphate (R01561, EC 2.4.2.1). Catalysed by purine-nucleoside phosphorylase: SGO_1263; purine-nucleoside phosphorylase: deoD.
* Xanthine => Xanthosine 5'-phosphate. Xanthosine 5'-phosphate + Diphosphate <=> Xanthine + 5-Phospho-alpha-D-ribose 1-diphosphate (R02142, EC 2.4.2.22, 2.4.2.8). Catalysed by hypoxanthine phosphoribosyltransferase: hpt; xanthine phosphoribosyltransferase: xpt (SGO_1158).
* Xanthosine <=> Xanthine. Xanthosine + Orthophosphate <=> Xanthine + alpha-D-Ribose 1-phosphate (R02297, EC 2.4.2.1). Catalysed by purine-nucleoside phosphorylase: SGO_1263; purine-nucleoside phosphorylase: deoD.
* Carbamoyl phosphate => HCO3- + Ammonia. ATP + Ammonia + HCO3- <=> ADP + Carbamoyl phosphate + H2O (R00150, EC 2.7.2.2). Catalysed by carbamate kinase: arcC (SGO_1591).
* P1,P4-Bis(5'-adenosyl)tetraphosphate => ADP. P1,P4-Bis(5'-adenosyl)tetraphosphate + H2O <=> 2 ADP (R00125, EC 3.6.1.41). Catalysed by bis(5'-nucleosyl)-tetraphosphatase (symmetrical): SGO_0448.
* ADP => dADP. dADP + Thioredoxin disulfide + H2O <=> Thioredoxin + ADP (R02017, EC 1.17.4.1). Catalysed by ribonucleoside-diphosphate reductase alpha chain: nrdE (SGO_1558); ribonucleoside-diphosphate reductase beta chain: SGO_1559.
* ATP => dATP. ATP + Formate <=> dATP + CO2 + H2O (R11634, EC 1.1.98.6). Catalysed by ribonucleoside-triphosphate reductase (formate): nrdD (SGO_2033).
* GMP => IMP. IMP + Ammonia + NADP+ <=> GMP + NADPH + H+ (R01134, EC 1.7.1.7). Catalysed by GMP reductase: guaC (SGO_1159).
* Guanine => GMP. GMP + Diphosphate <=> Guanine + 5-Phospho-alpha-D-ribose 1-diphosphate (R01229, EC 2.4.2.22, 2.4.2.8). Catalysed by hypoxanthine phosphoribosyltransferase: hpt; xanthine phosphoribosyltransferase: xpt.
* GDP => dGDP. dGDP + Thioredoxin disulfide + H2O <=> GDP + Thioredoxin (R02019, EC 1.17.4.1). Catalysed by ribonucleoside-diphosphate reductase alpha chain: nrdE; ribonucleoside-diphosphate reductase beta chain: SGO_1559.
* dGTP => dGMP. dGTP + H2O <=> dGMP + Diphosphate (R01855, EC 3.6.1.-). Catalysed by XTP/dITP diphosphohydrolase: SGO_1675.
* dGMP <=> dGDP. ATP + dGMP <=> ADP + dGDP (R02090, EC 2.7.4.8). Catalysed by guanylate kinase: gmk.
* N6-Succino-2-amino-2'-deoxyadenylate => dZMP. N6-Succino-2-amino-2'-deoxyadenylate <=> dZMP + Fumarate (R12851, EC 4.3.2.2). Catalysed by adenylosuccinate lyase: purB.
* dZMP => dZDP. dZMP + ATP <=> dZDP + ADP (R12852, EC 2.7.4.8). Catalysed by guanylate kinase: gmk.
* Deoxyguanosine <=> Guanine. Deoxyguanosine + Orthophosphate <=> Guanine + 2-Deoxy-D-ribose 1-phosphate (R01969, EC 2.4.2.1). Catalysed by purine-nucleoside phosphorylase: SGO_1263; purine-nucleoside phosphorylase: deoD.
* GTP => Guanosine 3'-diphosphate 5'-triphosphate. ATP + GTP <=> AMP + Guanosine 3'-diphosphate 5'-triphosphate (R00429, EC 2.7.6.5). Catalysed by GTP diphosphokinase / guanosine-3',5'-bis(diphosphate) 3'-diphosphatase: relA (SGO_1822); GTP pyrophosphokinase: SGO_0486, SGO_1222.
* Guanosine 3',5'-bis(diphosphate) <=> GDP. Guanosine 3',5'-bis(diphosphate) + H2O <=> GDP + Diphosphate (R00336, EC 3.1.7.2). Catalysed by GTP diphosphokinase / guanosine-3',5'-bis(diphosphate) 3'-diphosphatase: relA.
* GTP => dGTP. GTP + Formate <=> dGTP + CO2 + H2O (R11633, EC 1.1.98.6). Catalysed by ribonucleoside-triphosphate reductase (formate): nrdD.
* ITP => IMP. ITP + H2O <=> IMP + Diphosphate (R00720, EC 3.6.1.66). Catalysed by XTP/dITP diphosphohydrolase: SGO_1675.
* ADP-ribose => D-Ribose 5-phosphate. ADP-ribose + H2O <=> AMP + D-Ribose 5-phosphate (R01054, EC 3.6.1.13, 3.6.1.-). Catalysed by ADP-ribose diphosphatase: SGO_1468.
* alpha-D-Ribose 1-phosphate <=> D-Ribose 5-phosphate (R01057, EC 5.4.2.2, 5.4.2.7). Catalysed by phosphoglucomutase: manB (SGO_1215); phosphopentomutase: deoB (SGO_1264).
* XTP => Xanthosine 5'-phosphate. XTP + H2O <=> Xanthosine 5'-phosphate + Diphosphate (R02720, EC 3.6.1.66). Catalysed by XTP/dITP diphosphohydrolase: SGO_1675.
* dITP => 2'-Deoxyinosine 5'-phosphate. dITP + H2O <=> 2'-Deoxyinosine 5'-phosphate + Diphosphate (R03531, EC 3.6.1.66). Catalysed by XTP/dITP diphosphohydrolase: SGO_1675.

This pathway is Purine metabolism - Streptococcus gordonii.
KEGG pathway sgo00230
Class: Metabolism > Nucleotide metabolism

[Modules complete in this genome]
* De novo purine biosynthesis, PRPP + glutamine => IMP (M00048)
* PRPP biosynthesis, ribose-5P => PRPP (M00005)
